Pathway: Lysine biosynthesis - Microbacterium lemovicicum
KEGG pathway mlv00300
Organism: Microbacterium lemovicicum (Prokaryotes > Bacteria > Actinomycetota > Microbacterium)
Projected from a reference pathway through KEGG orthologs, so not all of it need apply to this organism.
Class: Metabolism > Amino acid metabolism

## Lysine biosynthesis, succinyl-DAP pathway, aspartate => lysine (module M00016, complete in this genome)
1. L-Aspartate => 4-Phospho-L-aspartate. ATP + L-Aspartate <=> ADP + 4-Phospho-L-aspartate (R00480, EC 2.7.2.4). Catalysed by aspartate kinase: ask (CVS47_02353).
2. 4-Phospho-L-aspartate => L-Aspartate 4-semialdehyde. L-Aspartate 4-semialdehyde + Orthophosphate + NADP+ <=> 4-Phospho-L-aspartate + NADPH + H+ (R02291, EC 1.2.1.11). Catalysed by aspartate-semialdehyde dehydrogenase: asd (CVS47_02350).
3. L-Aspartate 4-semialdehyde => (2S,4S)-4-Hydroxy-2,3,4,5-tetrahydrodipicolinate. L-Aspartate 4-semialdehyde + Pyruvate <=> (2S,4S)-4-Hydroxy-2,3,4,5-tetrahydrodipicolinate + H2O (R10147, EC 4.3.3.7). Catalysed by 4-hydroxy-tetrahydrodipicolinate synthase: dapA_1 (CVS47_01062), dapA_2 (CVS47_02491).
4. (2S,4S)-4-Hydroxy-2,3,4,5-tetrahydrodipicolinate => 2,3,4,5-Tetrahydrodipicolinate. 2,3,4,5-Tetrahydrodipicolinate + NAD+ + H2O <=> (2S,4S)-4-Hydroxy-2,3,4,5-tetrahydrodipicolinate + NADH + H+ (R04198, EC 1.17.1.8). Catalysed by 4-hydroxy-tetrahydrodipicolinate reductase: dapB (CVS47_01053). Alternatively: 2,3,4,5-Tetrahydrodipicolinate + NADP+ + H2O <=> (2S,4S)-4-Hydroxy-2,3,4,5-tetrahydrodipicolinate + NADPH + H+ (R04199, EC 1.17.1.8). Catalysed by 4-hydroxy-tetrahydrodipicolinate reductase: dapB.
5. 2,3,4,5-Tetrahydrodipicolinate => N-Succinyl-2-L-amino-6-oxoheptanedioate. Succinyl-CoA + 2,3,4,5-Tetrahydrodipicolinate + H2O <=> CoA + N-Succinyl-2-L-amino-6-oxoheptanedioate (R04365, EC 2.3.1.117). Catalysed by 2,3,4,5-tetrahydropyridine-2,6-dicarboxylate N-succinyltransferase: dapD (CVS47_01851).
6. N-Succinyl-2-L-amino-6-oxoheptanedioate <=> N-Succinyl-LL-2,6-diaminoheptanedioate. N-Succinyl-LL-2,6-diaminoheptanedioate + 2-Oxoglutarate <=> N-Succinyl-2-L-amino-6-oxoheptanedioate + L-Glutamate (R04475, EC 2.6.1.17). Catalysed by acetylornithine/N-succinyldiaminopimelate aminotransferase: argD (CVS47_01101); N-succinyldiaminopimelate aminotransferase: dapC (CVS47_01811).
7. N-Succinyl-LL-2,6-diaminoheptanedioate => LL-2,6-Diaminoheptanedioate. N-Succinyl-LL-2,6-diaminoheptanedioate + H2O <=> Succinate + LL-2,6-Diaminoheptanedioate (R02734, EC 3.5.1.18). Catalysed by succinyl-diaminopimelate desuccinylase: dapE_2 (CVS47_01850).
8. LL-2,6-Diaminoheptanedioate <=> meso-2,6-Diaminoheptanedioate (R02735, EC 5.1.1.7). Catalysed by diaminopimelate epimerase: dapF (CVS47_01075).
9. meso-2,6-Diaminoheptanedioate => L-Lysine. meso-2,6-Diaminoheptanedioate <=> L-Lysine + CO2 (R00451, EC 4.1.1.20). Catalysed by diaminopimelate decarboxylase: lysA (CVS47_00928).

## Further reactions
meso-2,6-Diaminoheptanedioate => UDP-N-acetylmuramoyl-L-alanyl-gamma-D-glutamyl-meso-2,6-diaminopimelate. ATP + UDP-N-acetylmuramoyl-L-alanyl-D-glutamate + meso-2,6-Diaminoheptanedioate <=> ADP + Orthophosphate + UDP-N-acetylmuramoyl-L-alanyl-gamma-D-glutamyl-meso-2,6-diaminopimelate (R02788, EC 6.3.2.13). Catalysed by UDP-N-acetylmuramoyl-L-alanyl-D-glutamate--2,6-diaminopimelate ligase: murE (CVS47_00968).
UDP-N-acetylmuramoyl-L-alanyl-gamma-D-glutamyl-meso-2,6-diaminopimelate => UDP-N-acetylmuramoyl-L-alanyl-D-glutamyl-6-carboxy-L-lysyl-D-alanyl-D-alanine. ATP + UDP-N-acetylmuramoyl-L-alanyl-gamma-D-glutamyl-meso-2,6-diaminopimelate + D-Alanyl-D-alanine <=> ADP + Orthophosphate + UDP-N-acetylmuramoyl-L-alanyl-D-glutamyl-6-carboxy-L-lysyl-D-alanyl-D-alanine (R04617, EC 6.3.2.10). Catalysed by UDP-N-acetylmuramoyl-tripeptide--D-alanyl-D-alanine ligase: murF (CVS47_01169).
L-Homoserine <=> L-Aspartate 4-semialdehyde. L-Homoserine + NAD+ <=> L-Aspartate 4-semialdehyde + NADH + H+ (R01773, EC 1.1.1.3). Catalysed by homoserine dehydrogenase: hom (CVS47_00929).
L-Homoserine <=> L-Aspartate 4-semialdehyde. L-Homoserine + NADP+ <=> L-Aspartate 4-semialdehyde + NADPH + H+ (R01775, EC 1.1.1.3). Catalysed by homoserine dehydrogenase: hom.

## Modules complete in this genome
Lysine biosynthesis, succinyl-DAP pathway, aspartate => lysine (M00016)
